Redox homeostasis > thiol-based redox regulation > thioredoxin activities > nucleoredoxin
Brassica oleracea, MapMan bin assignment (PLAZA 5.0)

Identifier: 10.4.3.8
Parent bin: Redox homeostasis > thiol-based redox regulation > thioredoxin activities

Genes assigned to this bin (2):
- BolC1t00763H
- BolC1t03656H
